Plastid glycolysis

Organism: Zea mays ver5
Source: Plant Reactome R-ZMY-1119424; GO: glycolytic process (GO:0006096)

Inferred computationally, by protein orthology, from the curated rice pathway; names of forms and residue numbers follow that pathway's proteins.

Part of: Carbohydrate metabolism

Steps in order:

Step 1. dihydroxyacetone phosphate <=> D-glyceraldehyde 3-phosphate [plastid]
Equation: DHAP -> GA3P
Location: plastid stroma
Catalysed by: Homologues of triosephosphate isomerase (LOC_OS09G36450.1), triose-phosphate isomerase activity (EC 5.3.1.1)
Where:
  DHAP = glycerone phosphate(2-)
  GA3P = D-glyceraldehyde 3-phosphate(2-)
  Homologues of triosephosphate isomerase (LOC_OS09G36450.1) = any of Zm00001eb319770, Zm00001eb103580
Followed by: step 2

Step 2. D-glyceraldehyde 3-phosphate + NADP+ + orthophosphate <=> 1,3-bisphospho-D-glycerate + NADPH + H+ [plastid]
Equation: GA3P + NADP+ + Pi -> 1,3-Bisphospho-D-glycerate + NADPH + H+
Location: plastid stroma
Catalysed by: GAPDH complex, glyceraldehyde-3-phosphate dehydrogenase (NADP+) (phosphorylating) activity (EC 1.2.1.13)
Where:
  1,3-Bisphospho-D-glycerate = 3-phosphonato-D-glyceroyl phosphate(4-)
  GAPDH complex = complex of 2 Homologues of GAPA (LOC_OS04G38600.1), 2 Zm00001eb002270
  Homologues of GAPA (LOC_OS04G38600.1) = any of Zm00001eb424190, Zm00001eb424110, Zm00001eb424150

Genes (6): Zm00001eb002270, Zm00001eb103580, Zm00001eb319770, Zm00001eb424110, Zm00001eb424150, Zm00001eb424190